N(7)-methylguanine-tRNA biosynthesis in Botryobasidium botryosum FD-172 SS1

Class: tRNA modification. Proteins placed by automatic annotation (unreviewed entries).

Member: tRNA (guanine(46)-N(7))-methyltransferase (EC 2.1.1.33). Genes: TRM8 (BOTBODRAFT_55998, A0A067MD35)
  guanosine(46) in tRNA + S-adenosyl-L-methionine = N(7)-methylguanosine(46) in tRNA + S-adenosyl-L-homocysteine [RHEA:42708]
Other members. Genes: BOTBODRAFT_400049 (A0A067MB54)
